Glycolysis in Paroceanicella profunda

Class: Carbohydrate degradation. Proteins placed by automatic annotation (unreviewed entries).

Sub-pathway: D-glyceraldehyde 3-phosphate and glycerone phosphate from D-glucose
Step 2 of 4: glucose-6-phosphate isomerase (EC 5.3.1.9). Genes: pgi (FDP22_06240, A0A5B8FGZ5)
  alpha-D-glucose 6-phosphate = beta-D-fructose 6-phosphate [RHEA:11816]
Step 4 of 4: fructose-bisphosphate aldolase (EC 4.1.2.13). Genes: FDP22_13910 (A0A5B8FYQ9)
  beta-D-fructose 1,6-bisphosphate = D-glyceraldehyde 3-phosphate + dihydroxyacetone phosphate [RHEA:14729]

Sub-pathway: D-glyceraldehyde 3-phosphate from glycerone phosphate
Step 1 of 1: triose-phosphate isomerase (EC 5.3.1.1). Genes: tpiA (FDP22_16675, A0A5B8G2B2)
  D-glyceraldehyde 3-phosphate = dihydroxyacetone phosphate [RHEA:18585]

Sub-pathway: pyruvate from D-glyceraldehyde 3-phosphate
Step 2 of 5: phosphoglycerate kinase (EC 2.7.2.3). Genes: pgk (FDP22_10290, A0A5B8FUV0)
  (2R)-3-phosphoglycerate + ATP = (2R)-3-phospho-glyceroyl phosphate + ADP [RHEA:14801]
Step 3 of 5: phosphoglycerate mutase (2,3-diphosphoglycerate-dependent) (EC 5.4.2.11); phosphoglycerate mutase (2,3-diphosphoglycerate-independent) (EC 5.4.2.12). Genes: gpmI (FDP22_17850, A0A5B8G2R2)
  (2R)-2-phosphoglycerate = (2R)-3-phosphoglycerate [RHEA:15901]
Step 4 of 5: phosphopyruvate hydratase (EC 4.2.1.11). Genes: eno (FDP22_02125, A0A5B8FG48)
  (2R)-2-phosphoglycerate = phosphoenolpyruvate + H2O [RHEA:10164]
Step 5 of 5: pyruvate kinase (EC 2.7.1.40). Genes: pyk (FDP22_11465, A0A5B8FUA5)
  pyruvate + ATP = phosphoenolpyruvate + ADP + H(+) [RHEA:18157]
